A KEGG organism pathway
Organism: Corynebacterium efficiens (Prokaryotes > Bacteria > Actinomycetota > Corynebacterium)
Genes are placed on KEGG's reference pathway by orthology. The organism may not use every step.

Reactions
- L-Aspartate => 4-Phospho-L-aspartate. ATP + L-Aspartate <=> ADP + 4-Phospho-L-aspartate (R00480, EC 2.7.2.4). Catalysed by aspartate kinase: ask (CE0220).
- Sulfate => Adenylyl sulfate. ATP + Sulfate <=> Diphosphate + Adenylyl sulfate (R00529, EC 2.7.7.4). Catalysed by sulfate adenylyltransferase subunit 1: CE2640; sulfate adenylyltransferase subunit 2: CE2641.
- Pyruvate + L-Aspartate 4-semialdehyde => (2S,4S)-4-Hydroxy-2,3,4,5-tetrahydrodipicolinate. L-Aspartate 4-semialdehyde + Pyruvate <=> (2S,4S)-4-Hydroxy-2,3,4,5-tetrahydrodipicolinate + H2O (R10147, EC 4.3.3.7). Catalysed by 4-hydroxy-tetrahydrodipicolinate synthase: dapA (CE1864).
- (2S,4S)-4-Hydroxy-2,3,4,5-tetrahydrodipicolinate => 2,3,4,5-Tetrahydrodipicolinate. 2,3,4,5-Tetrahydrodipicolinate + NAD+ + H2O <=> (2S,4S)-4-Hydroxy-2,3,4,5-tetrahydrodipicolinate + NADH + H+ (R04198, EC 1.17.1.8). Catalysed by 4-hydroxy-tetrahydrodipicolinate reductase: dapB (CE1866).
- (2S,4S)-4-Hydroxy-2,3,4,5-tetrahydrodipicolinate => 2,3,4,5-Tetrahydrodipicolinate. 2,3,4,5-Tetrahydrodipicolinate + NADP+ + H2O <=> (2S,4S)-4-Hydroxy-2,3,4,5-tetrahydrodipicolinate + NADPH + H+ (R04199, EC 1.17.1.8). Catalysed by 4-hydroxy-tetrahydrodipicolinate reductase: dapB.

Other genes on the map
- asd (CE0221): aspartate-semialdehyde dehydrogenase [K00133; EC 1.2.1.11]

The pathway described above: Monobactam biosynthesis - Corynebacterium efficiens
KEGG pathway cef00261
Class: Metabolism > Biosynthesis of other secondary metabolites

Monobactams are beta-lactam antibiotics containing a monocyclic beta-lactam nucleus, which is structurally different from penicillin and cephalosporin core structures with another fused ring. This diagram shows biosynthesis of nocardicin A, a naturally occurring monobactam, via the pentapeptide formed by condensation of L-4-hydroxyphenylglycine (L-pHPG), L-arginine and L-serine. Other naturally occurring monobactams are also shown but the biosynthetic pathway is not yet fully characterized. Sulfazecin and other 3-aminomonobactamic acid derivatives are derived from serine or threonine, and tabtoxinine-beta-lactam is a phytotoxin. Aztreonam, a synthetic monobactam originally isolated as SQ 26,180 from Chromobacterium violaceum, is the first clinically used monobactam.
